IMP biosynthesis via de novo pathway in Litorivicinus lipolyticus

Class: Purine metabolism. Proteins placed by automatic annotation (unreviewed entries).

Sub-pathway: IMP from 5-formamido-1-(5-phospho-D-ribosyl)imidazole-4-carboxamide
Step 1 of 1: IMP cyclohydrolase (EC 3.5.4.10); phosphoribosylaminoimidazolecarboxamide formyltransferase (EC 2.1.2.3). Genes: purH (GH975_10980, A0A5Q2QDF8)
  IMP + H2O = 5-formamido-1-(5-phospho-D-ribosyl)imidazole-4-carboxamide [RHEA:18445]
  (6R)-10-formyltetrahydrofolate + 5-amino-1-(5-phospho-beta-D-ribosyl)imidazole-4-carboxamide = 5-formamido-1-(5-phospho-D-ribosyl)imidazole-4-carboxamide + (6S)-5,6,7,8-tetrahydrofolate [RHEA:22192]

Sub-pathway: N(1)-(5-phospho-D-ribosyl)glycinamide from 5-phospho-alpha-D-ribose 1-diphosphate
Step 1 of 2: amidophosphoribosyltransferase (EC 2.4.2.14). Genes: purF (GH975_03830, A0A5Q2QFG1)
  5-phospho-beta-D-ribosylamine + L-glutamate + diphosphate = 5-phospho-alpha-D-ribose 1-diphosphate + L-glutamine + H2O [RHEA:14905]
Step 2 of 2: phosphoribosylamine--glycine ligase (EC 6.3.4.13). Genes: purD (GH975_10985, A0A5Q2Q8M5)
  5-phospho-beta-D-ribosylamine + glycine + ATP = N(1)-(5-phospho-beta-D-ribosyl)glycinamide + ADP + phosphate + H(+) [RHEA:17453]

Sub-pathway: N(2)-formyl-N(1)-(5-phospho-D-ribosyl)glycinamide from N(1)-(5-phospho-D-ribosyl)glycinamide (10-formyl THF route)
Step 1 of 1: phosphoribosylglycinamide formyltransferase 1 (EC 2.1.2.2). Genes: purN (GH975_09025, A0A5Q2QEE4)
  N(1)-(5-phospho-beta-D-ribosyl)glycinamide + (6R)-10-formyltetrahydrofolate = N(2)-formyl-N(1)-(5-phospho-beta-D-ribosyl)glycinamide + (6S)-5,6,7,8-tetrahydrofolate + H(+) [RHEA:15053]

Sub-pathway: 5-amino-1-(5-phospho-D-ribosyl)imidazole from N(2)-formyl-N(1)-(5-phospho-D-ribosyl)glycinamide
Step 1 of 2: phosphoribosylformylglycinamidine synthase (EC 6.3.5.3). Genes: purL (GH975_03995, A0A5Q2QCN3)
  N(2)-formyl-N(1)-(5-phospho-beta-D-ribosyl)glycinamide + L-glutamine + ATP + H2O = 2-formamido-N(1)-(5-O-phospho-beta-D-ribosyl)acetamidine + L-glutamate + ADP + phosphate + H(+) [RHEA:17129]
Step 2 of 2: phosphoribosylformylglycinamidine cyclo-ligase (EC 6.3.3.1). Genes: purM (GH975_09020, A0A5Q2QEA8)
  2-formamido-N(1)-(5-O-phospho-beta-D-ribosyl)acetamidine + ATP = 5-amino-1-(5-phospho-beta-D-ribosyl)imidazole + ADP + phosphate + H(+) [RHEA:23032]

Sub-pathway: 5-amino-1-(5-phospho-D-ribosyl)imidazole-4-carboxylate from 5-amino-1-(5-phospho-D-ribosyl)imidazole (N5-CAIR route)
Step 1 of 2: 5-(carboxyamino)imidazole ribonucleotide synthase (EC 6.3.4.18). Genes: purK (GH975_00760, A0A5Q2QDR6)
  5-amino-1-(5-phospho-beta-D-ribosyl)imidazole + hydrogencarbonate + ATP = 5-carboxyamino-1-(5-phospho-D-ribosyl)imidazole + ADP + phosphate + 2 H(+) [RHEA:19317]
Step 2 of 2: 5-(carboxyamino)imidazole ribonucleotide mutase (EC 5.4.99.18). Genes: purE (GH975_00765, A0A5Q2QAT2)
  5-carboxyamino-1-(5-phospho-D-ribosyl)imidazole + H(+) = 5-amino-1-(5-phospho-D-ribosyl)imidazole-4-carboxylate [RHEA:13193]

Sub-pathway: 5-amino-1-(5-phospho-D-ribosyl)imidazole-4-carboxamide from 5-amino-1-(5-phospho-D-ribosyl)imidazole-4-carboxylate
Step 1 of 2: phosphoribosylaminoimidazolesuccinocarboxamide synthase (EC 6.3.2.6). Genes: purC (GH975_05245, A0A5Q2QG86)
  5-amino-1-(5-phospho-D-ribosyl)imidazole-4-carboxylate + L-aspartate + ATP = (2S)-2-[5-amino-1-(5-phospho-beta-D-ribosyl)imidazole-4-carboxamido]succinate + ADP + phosphate + 2 H(+) [RHEA:22628]
Step 2 of 2: adenylosuccinate lyase (EC 4.3.2.2). Genes: purB (GH975_04515, A0A5Q2Q7E5)
  N(6)-(1,2-dicarboxyethyl)-AMP = fumarate + AMP [RHEA:16853]
  (2S)-2-[5-amino-1-(5-phospho-beta-D-ribosyl)imidazole-4-carboxamido]succinate = 5-amino-1-(5-phospho-beta-D-ribosyl)imidazole-4-carboxamide + fumarate [RHEA:23920]

Sub-pathway: formate from 10-formyl-5,6,7,8-tetrahydrofolate
Step 1 of 1: formyltetrahydrofolate deformylase (EC 3.5.1.10). Genes: purU (GH975_07500, A0A5Q2QBF5), purU (GH975_08305, A0A5Q2QE17)
  (6R)-10-formyltetrahydrofolate + H2O = (6S)-5,6,7,8-tetrahydrofolate + formate + H(+) [RHEA:19833]
